# Arachidonic acid metabolism - Pluralibacter gergoviae
KEGG pathway pge00590
Organism: Pluralibacter gergoviae (Prokaryotes > Bacteria > Enterobacteria > Pluralibacter)
Derived from the reference map by orthology, which does not show that the pathway is active here.
Class: Metabolism > Lipid metabolism

Reactions:
- Phosphatidylcholine <=> Arachidonate. Phosphatidylcholine + H2O <=> 1-Acyl-sn-glycero-3-phosphocholine + Arachidonate (R01317, EC 3.1.1.4). Catalysed by phospholipase A1/A2: LG71_05065.
- Arachidonate => 15(S)-HPETE. Arachidonate + Oxygen <=> 15(S)-HPETE (R01593, EC 1.13.11.33). Catalysed by arachidonate 15-lipoxygenase: LG71_25915.
